Organism: Constantimarinum furrinae. Proteins placed by automatic annotation (unreviewed entries).

Sub-pathway: 2-amino-4-hydroxy-6-hydroxymethyl-7,8-dihydropteridine diphosphate from 7,8-dihydroneopterin triphosphate
Step 3 of 4: dihydroneopterin aldolase (EC 4.1.2.25). Genes: ALE3EI_0932 (A0A7G8PT41)
  7,8-dihydroneopterin = 6-hydroxymethyl-7,8-dihydropterin + glycolaldehyde [RHEA:10540]

Sub-pathway: 7,8-dihydrofolate from 2-amino-4-hydroxy-6-hydroxymethyl-7,8-dihydropteridine diphosphate and 4-aminobenzoate
Step 1 of 2: dihydropteroate synthase (EC 2.5.1.15). Genes: ALE3EI_0224 (A0A7G8PR48)
  (7,8-dihydropterin-6-yl)methyl diphosphate + 4-aminobenzoate = 7,8-dihydropteroate + diphosphate [RHEA:19949]

Sub-pathway: 5,6,7,8-tetrahydrofolate from 7,8-dihydrofolate
Step 1 of 1: dihydrofolate reductase (EC 1.5.1.3). Genes: ALE3EI_1333 (A0A7G8PU80)
  (6S)-5,6,7,8-tetrahydrofolate + NADP(+) = 7,8-dihydrofolate + NADPH + H(+) [RHEA:15009]

Not placed at a step:
Other members. Genes: ALE3EI_1311 (A0A7G8PU60)

Pathway: tetrahydrofolate biosynthesis (cofactor biosynthesis) in Constantimarinum furrinae.
